MapMan bin: DNA damage response > DNA damage sensing and signalling > DNA damage checkpoint activation > checkpoint activation factor (MEI1)
Species: Lonicera japonica
Database: MapMan bin assignment (PLAZA 5.0)
Identifier: 14.1.3.4
Parent bin: DNA damage response > DNA damage sensing and signalling > DNA damage checkpoint activation

Genes assigned to this bin (1):
- Lj4C682G10
